# Ribosome - Prevotella communis
KEGG pathway pcou03010
Organism: Prevotella communis (Prokaryotes > Bacteria > Bacteroidota > Prevotella)
Derived from the reference map by orthology, which does not show that the pathway is active here.
Class: Genetic Information Processing > Translation

Genes
- rpsA (L6468_07620): 30S ribosomal protein S1 [K02945]
- rpsB (L6468_02240): 30S ribosomal protein S2 [K02967]
- rpsC (L6468_12550): 30S ribosomal protein S3 [K02982]
- rpsD (L6468_12450): 30S ribosomal protein S4 [K02986]
- rpsE (L6468_12495): 30S ribosomal protein S5 [K02988]
- rpsF (L6468_06950): 30S ribosomal protein S6 [K02990]
- rpsG (L6468_01920): 30S ribosomal protein S7 [K02992]
- rpsH (L6468_12510): 30S ribosomal protein S8 [K02994]
- rpsI (L6468_02235): 30S ribosomal protein S9 [K02996]
- rpsJ (L6468_01910): 30S ribosomal protein S10 [K02946]
- rpsK (L6468_12455): 30S ribosomal protein S11 [K02948]
- rpsL (L6468_01925): 30S ribosomal protein S12 [K02950]
- rpsM (L6468_12460): 30S ribosomal protein S13 [K02952]
- rpsN (L6468_12515): 30S ribosomal protein S14 [K02954]
- rpsO (L6468_11690): 30S ribosomal protein S15 [K02956]
- L6468_06345: 30S ribosomal protein S16 [K02959]
- rpsQ (L6468_12535): 30S ribosomal protein S17 [K02961]
- rpsR (L6468_06955): 30S ribosomal protein S18 [K02963]
- rpsS (L6468_12560): 30S ribosomal protein S19 [K02965]
- rpsT (L6468_01375): 30S ribosomal protein S20 [K02968]
- rpsU (L6468_01770): 30S ribosomal protein S21 [K02970]
- rplA (L6468_01830): 50S ribosomal protein L1 [K02863]
- rplB (L6468_12565): 50S ribosomal protein L2 [K02886]
- rplC (L6468_12580): 50S ribosomal protein L3 [K02906]
- rplD (L6468_12575): 50S ribosomal protein L4 [K02926]
- rplE (L6468_12520): 50S ribosomal protein L5 [K02931]
- rplF (L6468_12505): 50S ribosomal protein L6 [K02933]
- rplL (L6468_01840): 50S ribosomal protein L7/L12 [K02935]
- rplI (L6468_06960): 50S ribosomal protein L9 [K02939]
- rplJ (L6468_01835): 50S ribosomal protein L10 [K02864]
- rplK (L6468_01825): 50S ribosomal protein L11 [K02867]
- rplM (L6468_02230): 50S ribosomal protein L13 [K02871]
- rplN (L6468_12530): 50S ribosomal protein L14 [K02874]
- rplO (L6468_12485): 50S ribosomal protein L15 [K02876]
- rplP (L6468_12545): 50S ribosomal protein L16 [K02878]
- rplQ (L6468_12440): 50S ribosomal protein L17 [K02879]
- rplR (L6468_12500): 50S ribosomal protein L18 [K02881]
- rplS (L6468_13475): 50S ribosomal protein L19 [K02884]
- rplT (L6468_03795): 50S ribosomal protein L20 [K02887]
- rplU (L6468_07970): 50S ribosomal protein L21 [K02888]
- rplV (L6468_12555): 50S ribosomal protein L22 [K02890]
- rplW (L6468_12570): 50S ribosomal protein L23 [K02892]
- rplX (L6468_12525): 50S ribosomal protein L24 [K02895]
- L6468_07325: 50S ribosomal protein L25/general stress protein Ctc [K02897]
- rpmA (L6468_07975): 50S ribosomal protein L27 [K02899]
- rpmB (L6468_07930): 50S ribosomal protein L28 [K02902]
- rpmC (L6468_12540): 50S ribosomal protein L29 [K02904]
- rpmD (L6468_12490): 50S ribosomal protein L30 [K02907]
- L6468_03930: type B 50S ribosomal protein L31 [K02909]
- rpmF (L6468_12055): 50S ribosomal protein L32 [K02911]
- rpmG (L6468_07925): 50S ribosomal protein L33 [K02913]
- rpmH (L6468_01680): 50S ribosomal protein L34 [K02914]
- rpmI (L6468_03790): 50S ribosomal protein L35 [K02916]
- rpmJ (L6468_12465): 50S ribosomal protein L36 [K02919]
